Beta oxidation of di-unsaturated fatty acids (n-6) (peroxisomal) in Homo sapiens
Subsystem of ecHepG2_batch (ecModels, ecHepG2), a genome-scale metabolic model of Homo sapiens. It holds 55 reactions and 10 genes.

- linoleoyl-CoA + O2 -> pmet_HMR_3301 in the peroxisome. (arm), encoded by ACOX3 or ACOX1.
- 12.8601 prot_O15254 [extracellular] + pmet_HMR_3301 [peroxisome] -> H2O2 [peroxisome] + trans,cis,cis-2,9,12-octadecatrienoyl-CoA [peroxisome]. (No1), encoded by ACOX3.
- H2O [peroxisome] + trans,cis,cis-2,9,12-octadecatrienoyl-CoA [peroxisome] + 1.5288e-07 prot_Q08426 [extracellular] -> (3S)-3-hydroxylinoleoyl-CoA [peroxisome]. (No1), encoded by EHHADH.
- (3S)-3-hydroxylinoleoyl-CoA + NAD+ -> pmet_HMR_3304 in the peroxisome. (arm), encoded by EHHADH or HSD17B4.
- 1.5288e-07 prot_Q08426 [extracellular] + pmet_HMR_3304 [peroxisome] -> 3-oxolinoleoyl-CoA [peroxisome] + H+ [peroxisome] + NADH [peroxisome]. (No1), encoded by EHHADH.
- 3-oxolinoleoyl-CoA + CoA -> pmet_HMR_3305 in the peroxisome. (arm), encoded by ACAA1 or MYO5B.
- 1.8769e-05 prot_P09110 [extracellular] + pmet_HMR_3305 [peroxisome] -> acetyl-CoA [peroxisome] + cis,cis-palmito-7,10-dienoyl-CoA [peroxisome]. (No1), encoded by ACAA1.
- cis,cis-palmito-7,10-dienoyl-CoA + O2 -> pmet_HMR_3306 in the peroxisome. (arm), encoded by ACOX3 or ACOX1.
- 12.8601 prot_O15254 [extracellular] + pmet_HMR_3306 [peroxisome] -> H2O2 [peroxisome] + trans,cis,cis-2,7,10-hexadecatrienoyl-CoA [peroxisome]. (No1), encoded by ACOX3.
- H2O [peroxisome] + trans,cis,cis-2,7,10-hexadecatrienoyl-CoA [peroxisome] + 1.5288e-07 prot_Q08426 [extracellular] -> (3S)-3-hydroxy-cis,cis-palmito-7,10-dienoyl-CoA [peroxisome]. (No1), encoded by EHHADH.
- (3S)-3-hydroxy-cis,cis-palmito-7,10-dienoyl-CoA + NAD+ -> pmet_HMR_3309 in the peroxisome. (arm), encoded by EHHADH or HSD17B4.
- 1.5288e-07 prot_Q08426 [extracellular] + pmet_HMR_3309 [peroxisome] -> 3-oxo-cis,cis-7,10-hexadecadienoyl-CoA [peroxisome] + H+ [peroxisome] + NADH [peroxisome]. (No1), encoded by EHHADH.
- 3-oxo-cis,cis-7,10-hexadecadienoyl-CoA + CoA -> pmet_HMR_3310 in the peroxisome. (arm), encoded by ACAA1 or MYO5B.
- 1.8769e-05 prot_P09110 [extracellular] + pmet_HMR_3310 [peroxisome] -> acetyl-CoA [peroxisome] + cis,cis-myristo-5,8-dienoyl-CoA [peroxisome]. (No1), encoded by ACAA1.
- cis,cis-myristo-5,8-dienoyl-CoA + O2 -> pmet_HMR_3311 in the peroxisome. (arm), encoded by ACOX3 or ACOX1.
- 12.8601 prot_O15254 [extracellular] + pmet_HMR_3311 [peroxisome] -> H2O2 [peroxisome] + trans-2-cis,cis-5,8-tetradecatrienoyl-CoA [peroxisome]. (No1), encoded by ACOX3.
- H2O [peroxisome] + trans-2-cis,cis-5,8-tetradecatrienoyl-CoA [peroxisome] + 1.5288e-07 prot_Q08426 [extracellular] -> 3(S)-hydroxy-(5Z,8Z)-tetradecadienoyl-CoA [peroxisome]. (No1), encoded by EHHADH.
- 3(S)-hydroxy-(5Z,8Z)-tetradecadienoyl-CoA + NAD+ -> pmet_HMR_3314 in the peroxisome. (arm), encoded by EHHADH or HSD17B4.
- 1.5288e-07 prot_Q08426 [extracellular] + pmet_HMR_3314 [peroxisome] -> 3-oxo-cis,cis-5,8-tetradecadienoyl-CoA [peroxisome] + H+ [peroxisome] + NADH [peroxisome]. (No1), encoded by EHHADH.
- 3-oxo-cis,cis-5,8-tetradecadienoyl-CoA + CoA -> pmet_HMR_3315 in the peroxisome. (arm), encoded by ACAA1 or MYO5B.
- 1.8769e-05 prot_P09110 [extracellular] + pmet_HMR_3315 [peroxisome] -> acetyl-CoA [peroxisome] + cis,cis-3,6-dodecadienoyl-CoA [peroxisome]. (No1), encoded by ACAA1.
- cis,cis-3,6-dodecadienoyl-CoA + O2 -> pmet_HMR_3316 in the peroxisome. (arm), encoded by EHHADH or ECI1 or ECI2.
- 1.5288e-07 prot_Q08426 [extracellular] + pmet_HMR_3316 [peroxisome] -> H2O2 [peroxisome] + trans,cis-lauro-2,6-dienoyl-CoA [peroxisome]. (No1), encoded by EHHADH.
- H2O [peroxisome] + trans,cis-lauro-2,6-dienoyl-CoA [peroxisome] + 1.5288e-07 prot_Q08426 [extracellular] -> (3S)-3-hydroxydodec-cis-6-enoyl-CoA [peroxisome]. (No1), encoded by EHHADH.
- (3S)-3-hydroxydodec-cis-6-enoyl-CoA + NAD+ -> pmet_HMR_3319 in the peroxisome. (arm), encoded by EHHADH or HSD17B4.
- 1.5288e-07 prot_Q08426 [extracellular] + pmet_HMR_3319 [peroxisome] -> 3-oxolaur-6-cis-enoyl-CoA [peroxisome] + H+ [peroxisome] + NADH [peroxisome]. (No1), encoded by EHHADH.
- 3-oxolaur-6-cis-enoyl-CoA + CoA -> pmet_HMR_3320 in the peroxisome. (arm), encoded by ACAA1 or MYO5B.
- 1.8769e-05 prot_P09110 [extracellular] + pmet_HMR_3320 [peroxisome] -> 4-cis-decenoyl-CoA [peroxisome] + acetyl-CoA [peroxisome]. (No1), encoded by ACAA1.
- 4-cis-decenoyl-CoA -> pmet_HMR_3321 in the peroxisome. (arm), encoded by ACOX3 or ACOX1.
- 12.8601 prot_O15254 [extracellular] + pmet_HMR_3321 [peroxisome] -> 2-trans-4-cis-decadienoyl-CoA [peroxisome] + 2 H+ [peroxisome]. (No1), encoded by ACOX3.
- 2-trans-4-cis-decadienoyl-CoA + NAD+ -> pmet_HMR_3322 in the peroxisome. (arm), encoded by DECR1 or DECR2.
- 6.4094e-05 prot_Q16698 [extracellular] + pmet_HMR_3322 [peroxisome] -> H+ [peroxisome] + NADH [peroxisome] + trans-3-decenoyl-CoA [peroxisome]. (No1), encoded by DECR1.
- trans-3-decenoyl-CoA -> pmet_HMR_3323_REV in the peroxisome. (reversible) (arm), encoded by EHHADH or ECI1 or ECI2.
- 1.5288e-07 prot_Q08426 [extracellular] + pmet_HMR_3323_REV [peroxisome] -> (2E)-decenoyl-CoA [peroxisome]. (reversible) (No1), encoded by EHHADH.
- (2E)-decenoyl-CoA -> pmet_HMR_3323 in the peroxisome. (arm), encoded by EHHADH or ECI1 or ECI2.
- 1.5288e-07 prot_Q08426 [extracellular] + pmet_HMR_3323 [peroxisome] -> trans-3-decenoyl-CoA [peroxisome]. (No1), encoded by EHHADH.
- 1.0175e-05 prot_P42126 [extracellular] + pmet_HMR_3323 [peroxisome] -> trans-3-decenoyl-CoA [peroxisome]. (No2), encoded by ECI1.
- 1.0175e-05 prot_O75521 [extracellular] + pmet_HMR_3323 [peroxisome] -> trans-3-decenoyl-CoA [peroxisome]. (No3), encoded by ECI2.
- 1.0175e-05 prot_P42126 [extracellular] + pmet_HMR_3323_REV [peroxisome] -> (2E)-decenoyl-CoA [peroxisome]. (reversible) (No2), encoded by ECI1.
- 1.0175e-05 prot_O75521 [extracellular] + pmet_HMR_3323_REV [peroxisome] -> (2E)-decenoyl-CoA [peroxisome]. (reversible) (No3), encoded by ECI2.
- 6.4094e-05 prot_Q9NUI1 [extracellular] + pmet_HMR_3322 [peroxisome] -> H+ [peroxisome] + NADH [peroxisome] + trans-3-decenoyl-CoA [peroxisome]. (No2), encoded by DECR2.
- 12.8601 prot_Q15067 [extracellular] + pmet_HMR_3321 [peroxisome] -> 2-trans-4-cis-decadienoyl-CoA [peroxisome] + 2 H+ [peroxisome]. (No2), encoded by ACOX1.
- 1.8769e-05 prot_Q9ULV0 [extracellular] + pmet_HMR_3320 [peroxisome] -> 4-cis-decenoyl-CoA [peroxisome] + acetyl-CoA [peroxisome]. (No2), encoded by MYO5B.
- 1.4172e-06 prot_P51659 [extracellular] + pmet_HMR_3319 [peroxisome] -> 3-oxolaur-6-cis-enoyl-CoA [peroxisome] + H+ [peroxisome] + NADH [peroxisome]. (No2), encoded by HSD17B4.
- 1.0175e-05 prot_P42126 [extracellular] + pmet_HMR_3316 [peroxisome] -> H2O2 [peroxisome] + trans,cis-lauro-2,6-dienoyl-CoA [peroxisome]. (No2), encoded by ECI1.
- 1.0175e-05 prot_O75521 [extracellular] + pmet_HMR_3316 [peroxisome] -> H2O2 [peroxisome] + trans,cis-lauro-2,6-dienoyl-CoA [peroxisome]. (No3), encoded by ECI2.
- 1.8769e-05 prot_Q9ULV0 [extracellular] + pmet_HMR_3315 [peroxisome] -> acetyl-CoA [peroxisome] + cis,cis-3,6-dodecadienoyl-CoA [peroxisome]. (No2), encoded by MYO5B.
- 1.4172e-06 prot_P51659 [extracellular] + pmet_HMR_3314 [peroxisome] -> 3-oxo-cis,cis-5,8-tetradecadienoyl-CoA [peroxisome] + H+ [peroxisome] + NADH [peroxisome]. (No2), encoded by HSD17B4.
- 12.8601 prot_Q15067 [extracellular] + pmet_HMR_3311 [peroxisome] -> H2O2 [peroxisome] + trans-2-cis,cis-5,8-tetradecatrienoyl-CoA [peroxisome]. (No2), encoded by ACOX1.
- 1.8769e-05 prot_Q9ULV0 [extracellular] + pmet_HMR_3310 [peroxisome] -> acetyl-CoA [peroxisome] + cis,cis-myristo-5,8-dienoyl-CoA [peroxisome]. (No2), encoded by MYO5B.
- 1.4172e-06 prot_P51659 [extracellular] + pmet_HMR_3309 [peroxisome] -> 3-oxo-cis,cis-7,10-hexadecadienoyl-CoA [peroxisome] + H+ [peroxisome] + NADH [peroxisome]. (No2), encoded by HSD17B4.
- 12.8601 prot_Q15067 [extracellular] + pmet_HMR_3306 [peroxisome] -> H2O2 [peroxisome] + trans,cis,cis-2,7,10-hexadecatrienoyl-CoA [peroxisome]. (No2), encoded by ACOX1.
- 1.8769e-05 prot_Q9ULV0 [extracellular] + pmet_HMR_3305 [peroxisome] -> acetyl-CoA [peroxisome] + cis,cis-palmito-7,10-dienoyl-CoA [peroxisome]. (No2), encoded by MYO5B.
- 1.4172e-06 prot_P51659 [extracellular] + pmet_HMR_3304 [peroxisome] -> 3-oxolinoleoyl-CoA [peroxisome] + H+ [peroxisome] + NADH [peroxisome]. (No2), encoded by HSD17B4.
- 12.8601 prot_Q15067 [extracellular] + pmet_HMR_3301 [peroxisome] -> H2O2 [peroxisome] + trans,cis,cis-2,9,12-octadecatrienoyl-CoA [peroxisome]. (No2), encoded by ACOX1.